# Arginine and proline metabolism - Intestinibacillus sp. NTUH-41-i26
KEGG pathway int00330
Organism: Intestinibacillus sp. NTUH-41-i26 (Prokaryotes > Bacteria > Clostridia > Intestinibacillus)
The steps and any description are KEGG's general ones. This genome's genes are matched to them by orthology.
Class: Metabolism > Amino acid metabolism

Proline biosynthesis, glutamate => proline (module M00015, complete in this genome)
1. L-Glutamate => L-Glutamyl 5-phosphate. ATP + L-Glutamate <=> ADP + L-Glutamyl 5-phosphate (R00239, EC 2.7.2.11). Catalysed by glutamate 5-kinase: proB (RX717_04605), proB (RX717_08280).
2. L-Glutamyl 5-phosphate => L-Glutamate 5-semialdehyde. L-Glutamate 5-semialdehyde + Orthophosphate + NADP+ <=> L-Glutamyl 5-phosphate + NADPH + H+ (R03313, EC 1.2.1.41). Catalysed by glutamate-5-semialdehyde dehydrogenase: RX717_04595.
3. L-Glutamate 5-semialdehyde <=> (S)-1-Pyrroline-5-carboxylate. L-Glutamate 5-semialdehyde <=> (S)-1-Pyrroline-5-carboxylate + H2O (R03314). Non-enzymatic.
4. (S)-1-Pyrroline-5-carboxylate <=> L-Proline. L-Proline + NADP+ <=> (S)-1-Pyrroline-5-carboxylate + NADPH + H+ (R01251, EC 1.5.1.2). Catalysed by pyrroline-5-carboxylate reductase: proC (RX717_00410).

Polyamine biosynthesis, arginine => agmatine => putrescine => spermidine (module M00133, partly present)
1. L-Arginine => Agmatine. L-Arginine <=> Agmatine + CO2 (R00566, EC 4.1.1.19). Catalysed by arginine decarboxylase: RX717_14475.
2. Agmatine => Putrescine. Reaction R01157. No gene is listed for this step.
3. New starting compound: S-Adenosyl-L-methionine => S-Adenosylmethioninamine. S-Adenosyl-L-methionine + H+ <=> S-Adenosylmethioninamine + CO2 (R00178, EC 4.1.1.50). Catalysed by S-adenosylmethionine decarboxylase: speD (RX717_14470).
4. S-Adenosylmethioninamine + Putrescine => Spermidine. S-Adenosylmethioninamine + Putrescine <=> 5'-Methylthioadenosine + Spermidine (R01920, EC 2.5.1.16). Catalysed by spermidine synthase: speE (RX717_14480).

Further reactions
(S)-1-Pyrroline-5-carboxylate <=> L-Proline. L-Proline + NAD+ <=> (S)-1-Pyrroline-5-carboxylate + NADH + H+ (R01248, EC 1.5.1.2). Catalysed by pyrroline-5-carboxylate reductase: proC.
Agmatine => N-Carbamoylputrescine. Agmatine + H2O <=> N-Carbamoylputrescine + Ammonia (R01416, EC 3.5.3.12). Catalysed by agmatine deiminase: aguA (RX717_02290).
N-Carbamoylputrescine => Putrescine. N-Carbamoylputrescine + H2O <=> Putrescine + CO2 + Ammonia (R01152, EC 3.5.1.53). Catalysed by N-carbamoylputrescine amidase: aguB (RX717_02295).
Putrescine => N-Acetylputrescine. Acetyl-CoA + Putrescine <=> CoA + N-Acetylputrescine (R01154, EC 2.3.1.57). Catalysed by diamine N-acetyltransferase: RX717_13980.
Carboxyspermidine => Spermidine. Carboxyspermidine <=> Spermidine + CO2 (R09081, EC 4.1.1.96). Catalysed by carboxynorspermidine decarboxylase: nspC (RX717_14490).
N1-[(S)-3-amino-3-carboxypropyl]agmatine => N1-(3-Aminopropyl)agmatine. N1-[(S)-3-amino-3-carboxypropyl]agmatine <=> N1-(3-Aminopropyl)agmatine + CO2 (R13284, EC 4.1.1.127). Catalysed by carboxyaminopropylagmatine decarboxylase: nspC.
L-1-Pyrroline-3-hydroxy-5-carboxylate => Hydroxyproline. Hydroxyproline + NAD+ <=> L-1-Pyrroline-3-hydroxy-5-carboxylate + NADH + H+ (R03291, EC 1.5.1.2). Catalysed by pyrroline-5-carboxylate reductase: proC.
L-1-Pyrroline-3-hydroxy-5-carboxylate => Hydroxyproline. Hydroxyproline + NADP+ <=> L-1-Pyrroline-3-hydroxy-5-carboxylate + NADPH + H+ (R03293, EC 1.5.1.2). Catalysed by pyrroline-5-carboxylate reductase: proC.
L-erythro-4-Hydroxyglutamate => (4R)-4-Hydroxy-2-oxoglutarate. L-erythro-4-Hydroxyglutamate + 2-Oxoglutarate <=> (4R)-4-Hydroxy-2-oxoglutarate + L-Glutamate (R05052, EC 2.6.1.1). Catalysed by aspartate aminotransferase: RX717_02705; aspartate aminotransferase: RX717_05950.
L-erythro-4-Hydroxyglutamate => (4R)-4-Hydroxy-2-oxoglutarate. D-Aspartate + (4R)-4-Hydroxy-2-oxoglutarate <=> Oxaloacetate + L-erythro-4-Hydroxyglutamate (R05053, EC 2.6.1.21). Catalysed by D-alanine transaminase: RX717_05500.
Carboxynorspermidine => Norspermidine. Carboxynorspermidine <=> Norspermidine + CO2 (R09082, EC 4.1.1.96). Catalysed by carboxynorspermidine decarboxylase: nspC.

Modules complete in this genome
Proline biosynthesis, glutamate => proline (M00015)
